Pathway: Phenylalanine, tyrosine and tryptophan biosynthesis - Spirosoma endbachense
KEGG pathway senf00400
Organism: Spirosoma endbachense (Prokaryotes > Bacteria > Bacteroidota > Spirosoma)
Derived from the reference map by orthology, which does not show that the pathway is active here.
Class: Metabolism > Amino acid metabolism

[Tryptophan biosynthesis, chorismate => tryptophan (module M00023, complete in this genome)]
1. Chorismate => Anthranilate. Chorismate + Ammonia <=> Anthranilate + Pyruvate + H2O (R00985, EC 4.1.3.27). Catalysed by anthranilate synthase component I: GJR95_10575; anthranilate synthase component II: GJR95_00475, GJR95_10580. Alternatively: Chorismate + L-Glutamine <=> Anthranilate + Pyruvate + L-Glutamate (R00986, EC 4.1.3.27). Catalysed by anthranilate synthase component I: GJR95_10575; anthranilate synthase component II: GJR95_00475, GJR95_10580.
2. Anthranilate <=> N-(5-Phospho-D-ribosyl)anthranilate. N-(5-Phospho-D-ribosyl)anthranilate + Diphosphate <=> Anthranilate + 5-Phospho-alpha-D-ribose 1-diphosphate (R01073, EC 2.4.2.18). Catalysed by anthranilate phosphoribosyltransferase: trpD (GJR95_10590).
3. N-(5-Phospho-D-ribosyl)anthranilate <=> 1-(2-Carboxyphenylamino)-1-deoxy-D-ribulose 5-phosphate (R03509, EC 5.3.1.24). Catalysed by phosphoribosylanthranilate isomerase: GJR95_07335, GJR95_10600, GJR95_33665.
4. 1-(2-Carboxyphenylamino)-1-deoxy-D-ribulose 5-phosphate <=> Indoleglycerol phosphate. 1-(2-Carboxyphenylamino)-1-deoxy-D-ribulose 5-phosphate <=> Indoleglycerol phosphate + CO2 + H2O (R03508, EC 4.1.1.48). Catalysed by indole-3-glycerol phosphate synthase: trpC (GJR95_10595), GJR95_18075.
5. Indoleglycerol phosphate <=> L-Tryptophan. L-Serine + Indoleglycerol phosphate <=> L-Tryptophan + D-Glyceraldehyde 3-phosphate + H2O (R02722, EC 4.2.1.20). Catalysed by tryptophan synthase alpha chain: GJR95_10620; tryptophan synthase beta chain: trpB (GJR95_10615); tryptophan synthase beta chain: GJR95_31610.

[Shikimate pathway, phosphoenolpyruvate + erythrose-4P => chorismate (module M00022, partly present)]
1. Phosphoenolpyruvate + D-Erythrose 4-phosphate => 2-Dehydro-3-deoxy-D-arabino-heptonate 7-phosphate. Reaction R01826. No gene is listed for this step.
2. 2-Dehydro-3-deoxy-D-arabino-heptonate 7-phosphate => 3-Dehydroquinate. 2-Dehydro-3-deoxy-D-arabino-heptonate 7-phosphate <=> 3-Dehydroquinate + Orthophosphate (R03083, EC 4.2.3.4). Catalysed by 3-dehydroquinate synthase: aroB (GJR95_19435), GJR95_29155.
3. 3-Dehydroquinate <=> 3-Dehydroshikimate. 3-Dehydroquinate <=> 3-Dehydroshikimate + H2O (R03084, EC 4.2.1.10). Catalysed by 3-dehydroquinate dehydratase II: aroQ (GJR95_40820).
4. 3-Dehydroshikimate <=> Shikimate. Reaction R02413. No gene is listed for this step.
5. Shikimate => Shikimate 3-phosphate. ATP + Shikimate <=> ADP + Shikimate 3-phosphate (R02412, EC 2.7.1.71). Catalysed by shikimate kinase: GJR95_40695.
6. Shikimate 3-phosphate <=> 5-O-(1-Carboxyvinyl)-3-phosphoshikimate. Phosphoenolpyruvate + Shikimate 3-phosphate <=> Orthophosphate + 5-O-(1-Carboxyvinyl)-3-phosphoshikimate (R03460, EC 2.5.1.19). Catalysed by 3-phosphoshikimate 1-carboxyvinyltransferase: GJR95_20595.
7. 5-O-(1-Carboxyvinyl)-3-phosphoshikimate => Chorismate. 5-O-(1-Carboxyvinyl)-3-phosphoshikimate <=> Chorismate + Orthophosphate (R01714, EC 4.2.3.5). Catalysed by chorismate synthase: aroC (GJR95_26925).

[Phenylalanine biosynthesis, chorismate => phenylpyruvate => phenylalanine (module M00024, partly present)]
1. Chorismate <=> Prephenate (R01715, EC 5.4.99.5). Catalysed by chorismate mutase: GJR95_26330; chorismate mutase / prephenate dehydratase: pheA (GJR95_34650).
2. Prephenate => Phenylpyruvate. Prephenate <=> Phenylpyruvate + H2O + CO2 (R01373, EC 4.2.1.51). Catalysed by chorismate mutase / prephenate dehydratase: pheA.
3. Phenylpyruvate <=> L-Phenylalanine. L-Phenylalanine + 2-Oxoglutarate <=> Phenylpyruvate + L-Glutamate (R00694, EC 2.6.1.1, 2.6.1.9). Catalysed by aspartate aminotransferase: GJR95_38385; histidinol-phosphate aminotransferase: GJR95_04225, hisC (GJR95_08160), GJR95_19390.

[Tyrosine biosynthesis, chorismate => HPP => tyrosine (module M00025, partly present)]
1. Chorismate <=> Prephenate. Reaction R01715 (GJR95_26330, pheA), as in step 1 of module M00024.
2. Prephenate <=> 3-(4-Hydroxyphenyl)pyruvate. Prephenate + NAD+ <=> 3-(4-Hydroxyphenyl)pyruvate + CO2 + NADH + H+ (R01728, EC 1.3.1.12). Catalysed by prephenate dehydrogenase: GJR95_05060.
3. 3-(4-Hydroxyphenyl)pyruvate <=> L-Tyrosine. L-Tyrosine + 2-Oxoglutarate <=> 3-(4-Hydroxyphenyl)pyruvate + L-Glutamate (R00734, EC 2.6.1.1, 2.6.1.9). Catalysed by aspartate aminotransferase: GJR95_38385; histidinol-phosphate aminotransferase: GJR95_04225, hisC, GJR95_19390.

[Further reactions]
  L-Arogenate => L-Phenylalanine. L-Arogenate <=> L-Phenylalanine + H2O + CO2 (R00691, EC 4.2.1.51). Catalysed by chorismate mutase / prephenate dehydratase: pheA.
  Indoleglycerol phosphate <=> Indole. Indoleglycerol phosphate <=> Indole + D-Glyceraldehyde 3-phosphate (R02340, EC 4.2.1.20). Catalysed by tryptophan synthase alpha chain: GJR95_10620; tryptophan synthase beta chain: trpB; tryptophan synthase beta chain: GJR95_31610.
  Indole => L-Tryptophan. L-Serine + Indole <=> L-Tryptophan + H2O (R00674, EC 4.2.1.20). Catalysed by tryptophan synthase alpha chain: GJR95_10620; tryptophan synthase beta chain: trpB; tryptophan synthase beta chain: GJR95_31610.
  L-Phenylalanine => L-Tyrosine. Tetrahydrobiopterin + L-Phenylalanine + Oxygen <=> Dihydrobiopterin + L-Tyrosine + H2O (R01795, EC 1.14.16.1). Catalysed by phenylalanine-4-hydroxylase: phhA (GJR95_08995).

[Modules complete in this genome]
  Tryptophan biosynthesis, chorismate => tryptophan (M00023)
